Vesicle trafficking > post-Golgi trafficking > clathrin coated vesicle (CCV) machinery > AP-3 cargo adaptor complex > small subunit sigma (AP3S)
Selaginella moellendorffii, MapMan bin assignment (PLAZA 5.0)

Identifier: 22.3.1.4.4
Parent bin: Vesicle trafficking > post-Golgi trafficking > clathrin coated vesicle (CCV) machinery > AP-3 cargo adaptor complex

Genes assigned to this bin (1):
- SMO361G0450
